Gluconeogenesis in Mycobacterium simiae

Class: Carbohydrate biosynthesis. Proteins placed by automatic annotation (unreviewed entries).

Member: phosphoenolpyruvate carboxykinase (GTP) (EC 4.1.1.32). Genes: pckG (B5M45_13910, A0A1X0Y4D2), pckG (F0Q45_05115, A0A5B1BVV9)
  oxaloacetate + GTP = phosphoenolpyruvate + GDP + CO2 [RHEA:10388]
Member: fructose-bisphosphatase (EC 3.1.3.11). Genes: B5M45_05825 (A0A1X0YDK4), glpX (F0Q45_03540, A0A5B1BUE6)
  beta-D-fructose 1,6-bisphosphate + H2O = beta-D-fructose 6-phosphate + phosphate [RHEA:11064]
Member: pyruvate, water dikinase (EC 2.7.9.2). Genes: B5M45_28375 (A0A1X0XLS4), ppsA (F0Q45_20745, A0A5B1BIC5)
  pyruvate + ATP + H2O = phosphoenolpyruvate + AMP + phosphate + 2 H(+) [RHEA:11364]
Member: glucose-6-phosphate isomerase (EC 5.3.1.9). Genes: pgi (B5M45_07240, A0A1X0YAH9), pgi (F0Q45_15250, A0A5B1BMV3)
  alpha-D-glucose 6-phosphate = beta-D-fructose 6-phosphate [RHEA:11816]
Member: triose-phosphate isomerase (EC 5.3.1.1). Genes: tpiA (B5M45_20880, A0A1X0XYS3), tpiA (F0Q45_24590, A0A5B1BB35)
  D-glyceraldehyde 3-phosphate = dihydroxyacetone phosphate [RHEA:18585]
Member: pyruvate carboxylase (EC 6.4.1.1). Genes: B5M45_23475 (A0A1X0XVS6), F0Q45_22770 (A0A5B1BIP4)
  hydrogencarbonate + pyruvate + ATP = oxaloacetate + ADP + phosphate + H(+) [RHEA:20844]
